CTP biosynthesis via de novo pathway in Hydrogeniiclostridium mannosilyticum

Class: Pyrimidine metabolism. Proteins placed by automatic annotation (unreviewed entries).

Sub-pathway: UDP from UMP (UMPK route)
Step 1 of 1: UMP kinase (EC 2.7.4.22). Genes: pyrH (DPQ25_08670, A0A328UH24)
  UMP + ATP = UDP + ADP [RHEA:24400]

Sub-pathway: CTP from UDP
Step 2 of 2: CTP synthase (glutamine hydrolyzing) (EC 6.3.4.2). Genes: pyrG (DPQ25_07400, A0A328UCT2)
  UTP + L-glutamine + ATP + H2O = CTP + L-glutamate + ADP + phosphate + 2 H(+) [RHEA:26426]
  L-glutamine + H2O = L-glutamate + NH4(+) [RHEA:15889]
  UTP + NH4(+) + ATP = CTP + ADP + phosphate + 2 H(+) [RHEA:16597]
